Organism: Astatotilapia calliptera. Proteins placed by automatic annotation (unreviewed entries).

Member: aminocarboxymuconate-semialdehyde decarboxylase (EC 4.1.1.45). Genes: ACMSD (A0A3P8P0Q1)
  (2Z,4Z)-2-amino-3-carboxymuconate 6-semialdehyde + H(+) = 2-aminomuconate 6-semialdehyde + CO2 [RHEA:16557]

Pathway: quinolate metabolism (secondary metabolite metabolism) in Astatotilapia calliptera.
